# Inositol phosphate metabolism - Bifidobacterium catenulatum subsp. kashiwanohense JCM 15439 = DSM 21854
KEGG pathway bks00562
Organism: Bifidobacterium catenulatum subsp. kashiwanohense JCM 15439 = DSM 21854 (Prokaryotes > Bacteria > Actinomycetota > Bifidobacterium)
Genes are placed on KEGG's reference pathway by orthology. The organism may not use every step.
Class: Metabolism > Carbohydrate metabolism

Reactions
  1D-myo-Inositol 3-phosphate => myo-Inositol. 1D-myo-Inositol 3-phosphate + H2O <=> myo-Inositol + Orthophosphate (R01187, EC 3.1.3.25). Catalysed by myo-inositol-1(or 4)-monophosphatase: BBKW_0613.
  Inositol 1-phosphate => myo-Inositol. Inositol 1-phosphate + H2O <=> myo-Inositol + Orthophosphate (R01185, EC 3.1.3.25). Catalysed by myo-inositol-1(or 4)-monophosphatase: BBKW_0613.
  Glycerone phosphate => D-Glyceraldehyde 3-phosphate. D-Glyceraldehyde 3-phosphate <=> Glycerone phosphate (R01015, EC 5.3.1.1). Catalysed by triosephosphate isomerase (TIM): BBKW_1021.
  myo-Inositol 4-phosphate => myo-Inositol. myo-Inositol 4-phosphate + H2O <=> myo-Inositol + Orthophosphate (R01186, EC 3.1.3.25). Catalysed by myo-inositol-1(or 4)-monophosphatase: BBKW_0613.
  D-Glucose 6-phosphate <=> 1D-myo-Inositol 3-phosphate (R07324, EC 5.5.1.4). Catalysed by myo-inositol-1-phosphate synthase: BBKW_0161.
